Pathway: Glycolysis / Gluconeogenesis - Pelagovum pacificum
KEGG pathway ppaf00010
Organism: Pelagovum pacificum (Prokaryotes > Bacteria > Alphaproteobacteria > Pelagovum)
Projected from a reference pathway through KEGG orthologs, so not all of it need apply to this organism.
Class: Metabolism > Carbohydrate metabolism

Glycolysis is the process of converting glucose into pyruvate and generating small amounts of ATP (energy) and NADH (reducing power). It is a central pathway that produces important precursor metabolites: six-carbon compounds of glucose-6P and fructose-6P and three-carbon compounds of glycerone-P, glyceraldehyde-3P, glycerate-3P, phosphoenolpyruvate, and pyruvate. Acetyl-CoA, another important precursor metabolite, is produced by oxidative decarboxylation of pyruvate. When the enzyme genes of this pathway are examined in completely sequenced genomes, the reaction steps of three-carbon compounds from glycerone-P to pyruvate form a conserved core module, which is found in almost all organisms and which sometimes contains operon structures in bacterial genomes. Gluconeogenesis is a synthesis pathway of glucose from noncarbohydrate precursors. It is essentially a reversal of glycolysis with minor variations of alternative paths.

Glycolysis (Embden-Meyerhof pathway), glucose => pyruvate (module M00001, complete in this genome)
(1) alpha-D-Glucose => alpha-D-Glucose 6-phosphate. ATP + alpha-D-Glucose <=> ADP + alpha-D-Glucose 6-phosphate (R01786, EC 2.7.1.2). Catalysed by glucokinase: I8N54_09885.
(2) alpha-D-Glucose 6-phosphate <=> D-Fructose 6-phosphate (R13199, EC 5.3.1.9). Catalysed by glucose-6-phosphate isomerase: pgi (I8N54_08445).
(3) D-Fructose 6-phosphate => D-Fructose 1,6-bisphosphate. ATP + D-Fructose 6-phosphate <=> ADP + D-Fructose 1,6-bisphosphate (R00756, EC 2.7.1.11). Catalysed by 6-phosphofructokinase 2: I8N54_03940.
(4) D-Fructose 1,6-bisphosphate <=> Glycerone phosphate + D-Glyceraldehyde 3-phosphate (R01068, EC 4.1.2.13). Catalysed by fructose-bisphosphate aldolase, class I: I8N54_10290; fructose-bisphosphate aldolase, class II: I8N54_11380.
(5) Glycerone phosphate <=> D-Glyceraldehyde 3-phosphate. D-Glyceraldehyde 3-phosphate <=> Glycerone phosphate (R01015, EC 5.3.1.1). Catalysed by triosephosphate isomerase (TIM): I8N54_10135.
(6) D-Glyceraldehyde 3-phosphate <=> 3-Phospho-D-glyceroyl phosphate. D-Glyceraldehyde 3-phosphate + Orthophosphate + NAD+ <=> 3-Phospho-D-glyceroyl phosphate + NADH + H+ (R01061, EC 1.2.1.12). Catalysed by glyceraldehyde 3-phosphate dehydrogenase (phosphorylating): gap (I8N54_08005).
(7) 3-Phospho-D-glyceroyl phosphate <=> 3-Phospho-D-glycerate. ATP + 3-Phospho-D-glycerate <=> ADP + 3-Phospho-D-glyceroyl phosphate (R01512, EC 2.7.2.3). Catalysed by phosphoglycerate kinase: I8N54_10280.
(8) 3-Phospho-D-glycerate <=> 2-Phospho-D-glycerate. 2-Phospho-D-glycerate <=> 3-Phospho-D-glycerate (R01518, EC 5.4.2.12). Catalysed by 2,3-bisphosphoglycerate-independent phosphoglycerate mutase: I8N54_17940.
(9) 2-Phospho-D-glycerate <=> Phosphoenolpyruvate. 2-Phospho-D-glycerate <=> Phosphoenolpyruvate + H2O (R00658, EC 4.2.1.11). Catalysed by enolase 1/2/3: eno (I8N54_09900).
(10) Phosphoenolpyruvate => Pyruvate. ATP + Pyruvate <=> ADP + Phosphoenolpyruvate (R00200, EC 2.7.1.40). Catalysed by pyruvate kinase: pyk (I8N54_17345).

Gluconeogenesis, oxaloacetate => fructose-6P (module M00003, complete in this genome)
(1) Oxaloacetate => Phosphoenolpyruvate. ATP + Oxaloacetate <=> ADP + Phosphoenolpyruvate + CO2 (R00341, EC 4.1.1.49). Catalysed by phosphoenolpyruvate carboxykinase (ATP): I8N54_16160.
(2) Phosphoenolpyruvate <=> 2-Phospho-D-glycerate. Reaction R00658 (eno), as in step 9 of module M00001.
(3) 2-Phospho-D-glycerate <=> 3-Phospho-D-glycerate. Reaction R01518 (I8N54_17940), as in step 8 of module M00001.
(4) 3-Phospho-D-glycerate <=> 3-Phospho-D-glyceroyl phosphate. Reaction R01512 (I8N54_10280), as in step 7 of module M00001.
(5) 3-Phospho-D-glyceroyl phosphate <=> D-Glyceraldehyde 3-phosphate. Reaction R01061 (gap), as in step 6 of module M00001.
(6) D-Glyceraldehyde 3-phosphate <=> Glycerone phosphate. Reaction R01015 (I8N54_10135), as in step 5 of module M00001.
(7) Glycerone phosphate + D-Glyceraldehyde 3-phosphate <=> D-Fructose 1,6-bisphosphate. Reaction R01068 (I8N54_10290, I8N54_11380), as in step 4 of module M00001.
(8) D-Fructose 1,6-bisphosphate => D-Fructose 6-phosphate. D-Fructose 1,6-bisphosphate + H2O <=> D-Fructose 6-phosphate + Orthophosphate (R00762, EC 3.1.3.11). Catalysed by fructose-1,6-bisphosphatase I: I8N54_11375; fructose-1,6-bisphosphatase II / sedoheptulose-1,7-bisphosphatase: glpX (I8N54_03605).

Pyruvate oxidation, pyruvate => acetyl-CoA (module M00307, complete in this genome)
(1) Pyruvate + Thiamin diphosphate => 2-(alpha-Hydroxyethyl)thiamine diphosphate. Pyruvate + Thiamin diphosphate <=> 2-(alpha-Hydroxyethyl)thiamine diphosphate + CO2 (R00014, EC 1.2.4.1). Catalysed by pyruvate dehydrogenase E1 component subunit alpha: pdhA (I8N54_10315); pyruvate dehydrogenase E1 component subunit beta: I8N54_10320; pyruvate dehydrogenase E1 component: I8N54_17590.
(2) 2-(alpha-Hydroxyethyl)thiamine diphosphate + Enzyme N6-(lipoyl)lysine <=> [Dihydrolipoyllysine-residue acetyltransferase] S-acetyldihydrolipoyllysine + Thiamin diphosphate (R03270, EC 1.2.4.1). Catalysed by pyruvate dehydrogenase E1 component subunit alpha: pdhA; pyruvate dehydrogenase E1 component subunit beta: I8N54_10320; pyruvate dehydrogenase E1 component: I8N54_17590.
(3) [Dihydrolipoyllysine-residue acetyltransferase] S-acetyldihydrolipoyllysine <=> Acetyl-CoA + Enzyme N6-(dihydrolipoyl)lysine. Acetyl-CoA + Enzyme N6-(dihydrolipoyl)lysine <=> CoA + [Dihydrolipoyllysine-residue acetyltransferase] S-acetyldihydrolipoyllysine (R02569, EC 2.3.1.12). Catalysed by pyruvate dehydrogenase E2 component (dihydrolipoyllysine-residue acetyltransferase): I8N54_10330.
- Alternative to steps 1-3: Pyruvate => Acetyl-CoA. Pyruvate + CoA + NAD+ <=> Acetyl-CoA + CO2 + NADH + H+ (R00209, EC 1.2.1.104). Catalysed by pyruvate dehydrogenase E1 component subunit alpha: pdhA; pyruvate dehydrogenase E1 component subunit beta: I8N54_10320; pyruvate dehydrogenase E1 component: I8N54_17590; dihydrolipoyl dehydrogenase: lpdA (I8N54_11185), lpdA (I8N54_16965); pyruvate dehydrogenase E2 component (dihydrolipoyllysine-residue acetyltransferase): I8N54_10330.
(4) Enzyme N6-(dihydrolipoyl)lysine <=> Enzyme N6-(lipoyl)lysine. Enzyme N6-(dihydrolipoyl)lysine + NAD+ <=> Enzyme N6-(lipoyl)lysine + NADH + H+ (R07618, EC 1.8.1.4). Catalysed by dihydrolipoyl dehydrogenase: lpdA.

Further reactions
- alpha-D-Glucose <=> beta-D-Glucose (R01602, EC 5.1.3.3). Catalysed by aldose 1-epimerase: I8N54_16570.
- beta-D-Glucose => beta-D-Glucose 6-phosphate. ATP + beta-D-Glucose <=> ADP + beta-D-Glucose 6-phosphate (R01600, EC 2.7.1.2). Catalysed by glucokinase: I8N54_09885.
- alpha-D-Glucose 6-phosphate <=> beta-D-Glucose 6-phosphate (R02739, EC 5.3.1.9). Catalysed by glucose-6-phosphate isomerase: pgi.
- alpha-D-Glucose 6-phosphate <=> beta-D-Fructose 6-phosphate (R02740, EC 5.3.1.9). Catalysed by glucose-6-phosphate isomerase: pgi.
- Pyruvate <=> Phosphoenolpyruvate. ATP + Pyruvate + Orthophosphate <=> AMP + Phosphoenolpyruvate + Diphosphate (R00206, EC 2.7.9.1). Catalysed by pyruvate, orthophosphate dikinase: I8N54_03845.
- Acetate => Acetyl-CoA. ATP + Acetate + CoA <=> AMP + Diphosphate + Acetyl-CoA (R00235, EC 6.2.1.1). Catalysed by acetyl-CoA synthetase: acs (I8N54_13965).
- Acetaldehyde <=> Acetate. Acetaldehyde + NAD+ + H2O <=> Acetate + NADH + H+ (R00710, EC 1.2.1.3). Catalysed by aldehyde dehydrogenase (NAD+): I8N54_15535.
- Acetaldehyde <=> Acetate. Acetaldehyde + NADP+ + H2O <=> Acetate + NADPH + H+ (R00711, EC 1.2.1.-). Catalysed by aldehyde dehydrogenase: I8N54_11540.
- (S)-Lactate <=> Pyruvate. (S)-Lactate + NAD+ <=> Pyruvate + NADH + H+ (R00703, EC 1.1.1.27). Catalysed by L-lactate dehydrogenase: I8N54_19490.
- Ethanol <=> Acetaldehyde. Ethanol + NAD+ <=> Acetaldehyde + NADH + H+ (R00754, EC 1.1.1.1). Catalysed by S-(hydroxymethyl)glutathione dehydrogenase / alcohol dehydrogenase: I8N54_19670; alcohol dehydrogenase, propanol-preferring: I8N54_11000.
- D-Glucose 1-phosphate <=> alpha-D-Glucose 6-phosphate (R00959, EC 5.4.2.2). Catalysed by phosphoglucomutase: I8N54_13890.

Compounds on the reference map, across all species
Pyruvate; Acetyl-CoA; D-Glucose; Acetate; Oxaloacetate; Thiamin diphosphate; Phosphoenolpyruvate; Acetaldehyde; D-Fructose 6-phosphate; D-Glucose 1-phosphate; Glycerone phosphate; D-Glyceraldehyde 3-phosphate; (S)-Lactate; 3-Phospho-D-glycerate; beta-D-Glucose; 3-Phospho-D-glyceroyl phosphate; alpha-D-Glucose; D-Fructose 1,6-bisphosphate; Ethanol; 2-Phospho-D-glycerate; alpha-D-Glucose 6-phosphate; 2,3-Bisphospho-D-glycerate; beta-D-Glucose 6-phosphate; Salicin; 2-(alpha-Hydroxyethyl)thiamine diphosphate; Arbutin; Arbutin 6-phosphate; Salicin 6-phosphate; Enzyme N6-(lipoyl)lysine; Enzyme N6-(dihydrolipoyl)lysine; [Dihydrolipoyllysine-residue acetyltransferase] S-acetyldihydrolipoyllysine

Modules complete in this genome
- Glycolysis, core module involving three-carbon compounds (M00002)
- Gluconeogenesis, oxaloacetate => fructose-6P (M00003)
- Glycolysis (Embden-Meyerhof pathway), glucose => pyruvate (M00001)
- Pyruvate oxidation, pyruvate => acetyl-CoA (M00307)

Related pathways
- Citrate cycle (TCA cycle); Pentose phosphate pathway; Starch and sucrose metabolism; Pyruvate metabolism; Propanoate metabolism; Carbon fixation by Calvin cycle
